Glycosphingolipid biosynthesis - globo and isoglobo series - Bos indicus (zebu cattle)
KEGG pathway biu00603
Organism: Bos indicus (zebu cattle) (Eukaryotes > Animals > Mammals > Artiodactyla)
Projected from a reference pathway through KEGG orthologs, so not all of it need apply to this organism.
Class: Metabolism > Glycan biosynthesis and metabolism

Glycosphingolipid biosynthesis, globo-series, LacCer => Gb4Cer (module M00068, complete in this genome):
(1) Lactosylceramide => Globotriaosylceramide. UDP-D-galactose + Lactosylceramide <=> UDP + Globotriaosylceramide (R05960, EC 2.4.1.228). Catalysed by lactosylceramide 4-alpha-galactosyltransferase: A4GALT (109559887).
(2) Globotriaosylceramide => Globoside. UDP-N-acetyl-D-galactosamine + Globotriaosylceramide <=> UDP + Globoside (R05962, EC 2.4.1.79). Catalysed by galactosylgalactosylglucosylceramide beta-D-acetylgalactosaminyltransferase: B3GALNT1 (109558643).

Further reactions:
Lactosylceramide => iGb3-Cer. UDP-D-galactose + Lactosylceramide <=> UDP + iGb3-Cer (R11320, EC 2.4.1.87). Catalysed by alpha-1,3-galactosyltransferase 2: A3GALT2 (109575981).
iGb3-Cer => iGb4-Cer. UDP-N-acetyl-D-galactosamine + iGb3-Cer <=> UDP + iGb4-Cer (R11321, EC 2.4.1.79). Catalysed by galactosylgalactosylglucosylceramide beta-D-acetylgalactosaminyltransferase: B3GALNT1.
iGb4-Cer => (Gal)2 (GalNAc)2 (Glc)1 (Cer)1. UDP-N-acetyl-D-galactosamine + iGb4-Cer <=> UDP + G02977 (R11322, EC 2.4.1.88). Catalysed by globoside alpha-N-acetylgalactosaminyltransferase: GBGT1 (109566575), GBGT1 (109566576).
Globotriaosylceramide => Lactosylceramide. H2O + Globotriaosylceramide <=> D-Galactose + Lactosylceramide (R05961, EC 3.2.1.22). Catalysed by alpha-galactosidase: GLA (109555255).
Globoside => Globotriaosylceramide. H2O + Globoside <=> N-Acetyl-D-galactosamine + Globotriaosylceramide (R05963, EC 3.2.1.52). Catalysed by hexosaminidase: HEXA (109564744), HEXB (109574859), 109575074.
Globoside => Galactosylgloboside. UDP-D-galactose + Globoside <=> UDP + Galactosylgloboside (R05964, EC 2.4.1.-). Catalysed by beta-1,3-galactosyltransferase 5: B3GALT5 (109560476).
(Gal)4 (GalNAc)1 (Glc)1 (GlcNAc)1 (Cer)1 => (Gal)4 (GalNAc)1 (Glc)1 (GlcNAc)1 (LFuc)1 (Cer)1. GDP-L-fucose + G00103 <=> GDP + G00104 (R05904, EC 2.4.1.152). Catalysed by 4-galactosyl-N-acetylglucosaminide 3-alpha-L-fucosyltransferase: FUT9 (109563638).
Galactosylgloboside => Monosialylgalactosylgloboside. CMP-N-acetylneuraminate + Galactosylgloboside <=> CMP + Monosialylgalactosylgloboside (R05967, EC 2.4.3.2). Catalysed by beta-galactoside alpha-2,3-sialyltransferase (sialyltransferase 4A): ST3GAL1 (109568527); beta-galactoside alpha-2,3-sialyltransferase (sialyltransferase 4B): ST3GAL2 (109572479).
Monosialylgalactosylgloboside => V3(NeuAc)2-Gb5Cer. Monosialylgalactosylgloboside + CMP-N-acetylneuraminate <=> V3(NeuAc)2-Gb5Cer + CMP (R13175, EC 2.4.3.8). Catalysed by alpha-N-acetylneuraminate alpha-2,8-sialyltransferase (sialyltransferase 8A): ST8SIA1 (109559591).
Galactosylgloboside => Globo-H. GDP-L-fucose + Galactosylgloboside <=> GDP + Globo-H (R05968, EC 2.4.1.69). Catalysed by galactoside 2-L-fucosyltransferase 1/2: 109572956, FUT2 (109573030), FUT1 (109573041).
Globo-H => Globo-A. Globo-H + UDP-N-acetyl-D-galactosamine <=> Globo-A + UDP (R13171, EC 2.4.1.40). Catalysed by histo-blood group ABO system transferase: ABO (109565683).
Globo-H => Globo-B. Globo-H + UDP-D-galactose <=> Globo-B + UDP (R13172, EC 2.4.1.37). Catalysed by histo-blood group ABO system transferase: ABO.
Globoside => Forssman antigen. UDP-N-acetyl-D-galactosamine + Globoside <=> UDP + Forssman antigen (R05965, EC 2.4.1.88). Catalysed by globoside alpha-N-acetylgalactosaminyltransferase: GBGT1.
Forssman antigen => Globoside. H2O + Forssman antigen <=> N-Acetyl-D-galactosamine + Globoside (R05966, EC 3.2.1.49). Catalysed by alpha-N-acetylgalactosaminidase: NAGA (109559874).
Globoside => IV4-alpha-Gal-Gb4Cer. UDP-D-galactose + Globoside <=> UDP + IV4-alpha-Gal-Gb4Cer (R11376, EC 2.4.1.228). Catalysed by lactosylceramide 4-alpha-galactosyltransferase: A4GALT.
IV4-alpha-Gal-Gb4Cer => NORint. UDP-N-acetyl-D-galactosamine + IV4-alpha-Gal-Gb4Cer <=> UDP + NORint (R11379, EC 2.4.1.79). Catalysed by galactosylgalactosylglucosylceramide beta-D-acetylgalactosaminyltransferase: B3GALNT1.
NORint => NOR2 antigen. UDP-D-galactose + NORint <=> UDP + NOR2 antigen (R11377, EC 2.4.1.228). Catalysed by lactosylceramide 4-alpha-galactosyltransferase: A4GALT.

Modules complete in this genome:
Glycosphingolipid biosynthesis, globo-series, LacCer => Gb4Cer (M00068)
